Protein homeostasis > ubiquitin-proteasome system > ubiquitin-fold protein conjugation > UFM conjugation
Zostera marina, MapMan bin assignment (PLAZA 5.0)

Identifier: 19.2.2.6
Parent bin: Protein homeostasis > ubiquitin-proteasome system > ubiquitin-fold protein conjugation
Child terms with annotated genes: Protein homeostasis > ubiquitin-proteasome system > ubiquitin-fold protein conjugation > UFM conjugation > ubiquitin-fold protein (UFM) (1); Protein homeostasis > ubiquitin-proteasome system > ubiquitin-fold protein conjugation > UFM conjugation > UFM-activating E1 protein (1); Protein homeostasis > ubiquitin-proteasome system > ubiquitin-fold protein conjugation > UFM conjugation > UFM-conjugation E2 protein (1); Protein homeostasis > ubiquitin-proteasome system > ubiquitin-fold protein conjugation > UFM conjugation > UFM-ligase E3 protein (1)

Protein homeostasis > ubiquitin-proteasome system > ubiquitin-fold protein conjugation > UFM conjugation > ubiquitin-fold protein (UFM) (1):
Zosma01g42250

Protein homeostasis > ubiquitin-proteasome system > ubiquitin-fold protein conjugation > UFM conjugation > UFM-activating E1 protein (1):
Zosma05g10020

Protein homeostasis > ubiquitin-proteasome system > ubiquitin-fold protein conjugation > UFM conjugation > UFM-conjugation E2 protein (1):
- Zosma01g19860

Protein homeostasis > ubiquitin-proteasome system > ubiquitin-fold protein conjugation > UFM conjugation > UFM-ligase E3 protein (1):
Zosma02g21330
